Dimethylallyl diphosphate biosynthesis in Agromyces kandeliae

Class: Isoprenoid biosynthesis. Proteins placed by automatic annotation (unreviewed entries).

Sub-pathway: dimethylallyl diphosphate from (2E)-4-hydroxy-3-methylbutenyl diphosphate
Step 1 of 1: 4-hydroxy-3-methylbut-2-enyl diphosphate reductase (EC 1.17.7.4). Genes: ispH (GJR97_17305, A0A6L5R6C5)
  isopentenyl diphosphate + 2 oxidized [2Fe-2S]-[ferredoxin] + H2O = (2E)-4-hydroxy-3-methylbut-2-enyl diphosphate + 2 reduced [2Fe-2S]-[ferredoxin] + 2 H(+) [RHEA:24488]
  dimethylallyl diphosphate + 2 oxidized [2Fe-2S]-[ferredoxin] + H2O = (2E)-4-hydroxy-3-methylbut-2-enyl diphosphate + 2 reduced [2Fe-2S]-[ferredoxin] + 2 H(+) [RHEA:24825]

Sub-pathway: dimethylallyl diphosphate from isopentenyl diphosphate
Step 1 of 1: isopentenyl-diphosphate Delta-isomerase (EC 5.3.3.2). Genes: idi (GJR97_01440, A0A6L5QX05)
  isopentenyl diphosphate = dimethylallyl diphosphate [RHEA:23284]
